Molybdopterin biosynthesis in Cladophialophora immunda

Class: Cofactor biosynthesis. Proteins placed by automatic annotation (unreviewed entries).

Member: molybdopterin molybdotransferase (EC 2.10.1.1); molybdopterin adenylyltransferase (EC 2.7.7.75). Genes: PV07_01176 (A0A0D2CTB5)
  adenylyl-molybdopterin + molybdate = Mo-molybdopterin + AMP + H(+) [RHEA:35047]
  molybdopterin + ATP + H(+) = adenylyl-molybdopterin + diphosphate [RHEA:31331]
Member: cyclic pyranopterin monophosphate synthase (EC 4.6.1.17); GTP 3',8-cyclase (EC 4.1.99.22). Genes: PV07_02788 (A0A0D2CIZ5)
  (8S)-3',8-cyclo-7,8-dihydroguanosine 5'-triphosphate = cyclic pyranopterin phosphate + diphosphate [RHEA:49580]
  GTP + AH2 + S-adenosyl-L-methionine = (8S)-3',8-cyclo-7,8-dihydroguanosine 5'-triphosphate + 5'-deoxyadenosine + L-methionine + A + H(+) [RHEA:49576]
Other members. Genes: cnxG (PV07_01669, A0A0D2DGN7)
